Succinyl-CoA degradation in Colletotrichum simmondsii

Class: Ketone metabolism. Proteins placed by automatic annotation (unreviewed entries).

Sub-pathway: acetoacetyl-CoA from succinyl-CoA
Step 1 of 1: 3-oxoacid CoA-transferase (EC 2.8.3.5). Genes: CSIM01_11687 (A0A135THX5), CSIM01_07331 (A0A135TPF4)
  a 3-oxo acid + succinyl-CoA = a 3-oxoacyl-CoA + succinate [RHEA:24564]
